# RNA biosynthesis > RNA polymerase II-dependent transcription > transcription elongation > ELONGATOR transcription elongation complex

Organism: Phyllostachys edulis
Source: MapMan bin assignment (PLAZA 5.0)

RNA biosynthesis > RNA polymerase II-dependent transcription > transcription elongation > ELONGATOR transcription elongation complex > component ELP1 (2):
PH02Gene06993 PH02Gene27087

RNA biosynthesis > RNA polymerase II-dependent transcription > transcription elongation > ELONGATOR transcription elongation complex > component ELP2 (1):
- PH02Gene23872

RNA biosynthesis > RNA polymerase II-dependent transcription > transcription elongation > ELONGATOR transcription elongation complex > component ELP3 (2):
- PH02Gene03248
- PH02Gene11322

RNA biosynthesis > RNA polymerase II-dependent transcription > transcription elongation > ELONGATOR transcription elongation complex > component ELP4 (2):
PH02Gene11205, PH02Gene45764

RNA biosynthesis > RNA polymerase II-dependent transcription > transcription elongation > ELONGATOR transcription elongation complex > component ELP5 (1):
- PH02Gene11909

RNA biosynthesis > RNA polymerase II-dependent transcription > transcription elongation > ELONGATOR transcription elongation complex > component ELP6 (2):
PH02Gene00108, PH02Gene18606

RNA biosynthesis > RNA polymerase II-dependent transcription > transcription elongation > ELONGATOR transcription elongation complex > associated regulatory component DRL1 (1):
PH02Gene18851

Identifier: 15.3.5.2
Parent bin: RNA biosynthesis > RNA polymerase II-dependent transcription > transcription elongation
Child terms with annotated genes: RNA biosynthesis > RNA polymerase II-dependent transcription > transcription elongation > ELONGATOR transcription elongation complex > component ELP1 (2); RNA biosynthesis > RNA polymerase II-dependent transcription > transcription elongation > ELONGATOR transcription elongation complex > component ELP2 (1); RNA biosynthesis > RNA polymerase II-dependent transcription > transcription elongation > ELONGATOR transcription elongation complex > component ELP3 (2); RNA biosynthesis > RNA polymerase II-dependent transcription > transcription elongation > ELONGATOR transcription elongation complex > component ELP4 (2); RNA biosynthesis > RNA polymerase II-dependent transcription > transcription elongation > ELONGATOR transcription elongation complex > component ELP5 (1); RNA biosynthesis > RNA polymerase II-dependent transcription > transcription elongation > ELONGATOR transcription elongation complex > component ELP6 (2); RNA biosynthesis > RNA polymerase II-dependent transcription > transcription elongation > ELONGATOR transcription elongation complex > associated regulatory component DRL1 (1)
